Pathway: Fatty acid degradation - Puccinia triticina (wheat leaf rust)
KEGG pathway ptrc00071
Organism: Puccinia triticina (wheat leaf rust) (Eukaryotes > Fungi > Basidiomycetes > Pucciniomycetes)
Derived from the reference map by orthology, which does not show that the pathway is active here.
Class: Metabolism > Lipid metabolism

beta-Oxidation (module M00087, complete in this genome):
(1) Palmitoyl-CoA => trans-Hexadec-2-enoyl-CoA. Palmitoyl-CoA + FAD <=> trans-Hexadec-2-enoyl-CoA + FADH2 (R01279, EC 1.3.3.6, 1.3.8.7). Catalysed by acyl-CoA oxidase: PtA15_1A532, PtA15_8A272; acyl-CoA dehydrogenase: PtA15_18A14, PtA15_7A471.
(2) trans-Hexadec-2-enoyl-CoA <=> (S)-3-Hydroxyhexadecanoyl-CoA. (S)-3-Hydroxyhexadecanoyl-CoA <=> trans-Hexadec-2-enoyl-CoA + H2O (R04738, EC 4.2.1.17). Catalysed by enoyl-CoA hydratase: PtA15_7A633.
(3) (S)-3-Hydroxyhexadecanoyl-CoA <=> 3-Oxopalmitoyl-CoA. (S)-3-Hydroxyhexadecanoyl-CoA + NAD+ <=> 3-Oxopalmitoyl-CoA + NADH + H+ (R04737, EC 1.1.1.35). Catalysed by 3-hydroxyacyl-CoA dehydrogenase: PtA15_9A50.
(4) 3-Oxopalmitoyl-CoA <=> Tetradecanoyl-CoA + Acetyl-CoA. Tetradecanoyl-CoA + Acetyl-CoA <=> CoA + 3-Oxopalmitoyl-CoA (R03991, EC 2.3.1.16). Catalysed by acetyl-CoA acyltransferase 2: PtA15_2A784; acetyl-CoA acyltransferase 1: PtA15_16A251, PtA15_8A701.
(5) Tetradecanoyl-CoA => trans-Tetradec-2-enoyl-CoA. Tetradecanoyl-CoA + FAD <=> trans-Tetradec-2-enoyl-CoA + FADH2 (R03990, EC 1.3.3.6, 1.3.8.7). Catalysed by acyl-CoA oxidase: PtA15_1A532, PtA15_8A272; acyl-CoA dehydrogenase: PtA15_18A14, PtA15_7A471.
(6) trans-Tetradec-2-enoyl-CoA <=> (S)-3-Hydroxytetradecanoyl-CoA. (S)-3-Hydroxytetradecanoyl-CoA <=> trans-Tetradec-2-enoyl-CoA + H2O (R04740, EC 4.2.1.17). Catalysed by enoyl-CoA hydratase: PtA15_7A633.
(7) (S)-3-Hydroxytetradecanoyl-CoA <=> 3-Oxotetradecanoyl-CoA. (S)-3-Hydroxytetradecanoyl-CoA + NAD+ <=> 3-Oxotetradecanoyl-CoA + NADH (R04739, EC 1.1.1.35). Catalysed by 3-hydroxyacyl-CoA dehydrogenase: PtA15_9A50.
(8) 3-Oxotetradecanoyl-CoA <=> Lauroyl-CoA + Acetyl-CoA. Lauroyl-CoA + Acetyl-CoA <=> CoA + 3-Oxotetradecanoyl-CoA (R03858, EC 2.3.1.16). Catalysed by acetyl-CoA acyltransferase 2: PtA15_2A784; acetyl-CoA acyltransferase 1: PtA15_16A251, PtA15_8A701.
(9) Lauroyl-CoA => 2-trans-Dodecenoyl-CoA. Lauroyl-CoA + FAD <=> 2-trans-Dodecenoyl-CoA + FADH2 (R03857, EC 1.3.3.6, 1.3.8.7). Catalysed by acyl-CoA oxidase: PtA15_1A532, PtA15_8A272; acyl-CoA dehydrogenase: PtA15_18A14, PtA15_7A471.
(10) 2-trans-Dodecenoyl-CoA <=> (S)-3-Hydroxydodecanoyl-CoA. (S)-3-Hydroxydodecanoyl-CoA <=> 2-trans-Dodecenoyl-CoA + H2O (R04170, EC 4.2.1.17). Catalysed by enoyl-CoA hydratase: PtA15_7A633.
(11) (S)-3-Hydroxydodecanoyl-CoA <=> 3-Oxododecanoyl-CoA. (S)-3-Hydroxydodecanoyl-CoA + NAD+ <=> 3-Oxododecanoyl-CoA + NADH + H+ (R04741, EC 1.1.1.35). Catalysed by 3-hydroxyacyl-CoA dehydrogenase: PtA15_9A50.
(12) 3-Oxododecanoyl-CoA <=> Decanoyl-CoA + Acetyl-CoA. Decanoyl-CoA + Acetyl-CoA <=> CoA + 3-Oxododecanoyl-CoA (R04742, EC 2.3.1.16). Catalysed by acetyl-CoA acyltransferase 2: PtA15_2A784; acetyl-CoA acyltransferase 1: PtA15_16A251, PtA15_8A701.
(13) Decanoyl-CoA => trans-Dec-2-enoyl-CoA. Decanoyl-CoA + FAD <=> trans-Dec-2-enoyl-CoA + FADH2 (R04754, EC 1.3.3.6, 1.3.8.7). Catalysed by acyl-CoA oxidase: PtA15_1A532, PtA15_8A272; acyl-CoA dehydrogenase: PtA15_18A14, PtA15_7A471.
(14) trans-Dec-2-enoyl-CoA <=> (S)-Hydroxydecanoyl-CoA. (S)-Hydroxydecanoyl-CoA <=> trans-Dec-2-enoyl-CoA + H2O (R04744, EC 4.2.1.17). Catalysed by enoyl-CoA hydratase: PtA15_7A633.
(15) (S)-Hydroxydecanoyl-CoA <=> 3-Oxodecanoyl-CoA. (S)-Hydroxydecanoyl-CoA + NAD+ <=> 3-Oxodecanoyl-CoA + NADH + H+ (R04743, EC 1.1.1.35). Catalysed by 3-hydroxyacyl-CoA dehydrogenase: PtA15_9A50.
(16) 3-Oxodecanoyl-CoA <=> Octanoyl-CoA + Acetyl-CoA. Octanoyl-CoA + Acetyl-CoA <=> CoA + 3-Oxodecanoyl-CoA (R03778, EC 2.3.1.16). Catalysed by acetyl-CoA acyltransferase 2: PtA15_2A784; acetyl-CoA acyltransferase 1: PtA15_16A251, PtA15_8A701.
(17) Octanoyl-CoA => trans-Oct-2-enoyl-CoA. Octanoyl-CoA + FAD <=> trans-Oct-2-enoyl-CoA + FADH2 (R03777, EC 1.3.3.6, 1.3.8.7). Catalysed by acyl-CoA oxidase: PtA15_1A532, PtA15_8A272; acyl-CoA dehydrogenase: PtA15_18A14, PtA15_7A471.
(18) trans-Oct-2-enoyl-CoA <=> (S)-3-Hydroxyoctanoyl-CoA. (S)-3-Hydroxyoctanoyl-CoA <=> trans-Oct-2-enoyl-CoA + H2O (R04746, EC 4.2.1.17). Catalysed by enoyl-CoA hydratase: PtA15_7A633.
(19) (S)-3-Hydroxyoctanoyl-CoA <=> 3-Oxooctanoyl-CoA. (S)-3-Hydroxyoctanoyl-CoA + NAD+ <=> 3-Oxooctanoyl-CoA + NADH + H+ (R04745, EC 1.1.1.35). Catalysed by 3-hydroxyacyl-CoA dehydrogenase: PtA15_9A50.
(20) 3-Oxooctanoyl-CoA <=> Hexanoyl-CoA + Acetyl-CoA. Hexanoyl-CoA + Acetyl-CoA <=> CoA + 3-Oxooctanoyl-CoA (R04747, EC 2.3.1.16). Catalysed by acetyl-CoA acyltransferase 2: PtA15_2A784; acetyl-CoA acyltransferase 1: PtA15_16A251, PtA15_8A701.
(21) Hexanoyl-CoA => trans-Hex-2-enoyl-CoA. Hexanoyl-CoA + FAD <=> trans-Hex-2-enoyl-CoA + FADH2 (R04751, EC 1.3.3.6, 1.3.8.5, 1.3.8.7). Catalysed by acyl-CoA oxidase: PtA15_1A532, PtA15_8A272; acyl-CoA dehydrogenase: PtA15_18A14, PtA15_7A471; short-chain 2-methylacyl-CoA dehydrogenase: PtA15_15A428.
(22) trans-Hex-2-enoyl-CoA <=> (S)-Hydroxyhexanoyl-CoA. (S)-Hydroxyhexanoyl-CoA <=> trans-Hex-2-enoyl-CoA + H2O (R04749, EC 4.2.1.17). Catalysed by enoyl-CoA hydratase: PtA15_7A633.
(23) (S)-Hydroxyhexanoyl-CoA <=> 3-Oxohexanoyl-CoA. (S)-Hydroxyhexanoyl-CoA + NAD+ <=> 3-Oxohexanoyl-CoA + NADH + H+ (R04748, EC 1.1.1.35). Catalysed by 3-hydroxyacyl-CoA dehydrogenase: PtA15_9A50.
(24) 3-Oxohexanoyl-CoA <=> Butanoyl-CoA + Acetyl-CoA. Acetyl-CoA + Butanoyl-CoA <=> CoA + 3-Oxohexanoyl-CoA (R01177, EC 2.3.1.16, 2.3.1.9). Catalysed by acetyl-CoA C-acetyltransferase: PtA15_18A17, PtA15_6A290, PtA15_9A12; acetyl-CoA acyltransferase 2: PtA15_2A784; acetyl-CoA acyltransferase 1: PtA15_16A251, PtA15_8A701.
(25) Butanoyl-CoA => Crotonoyl-CoA. Butanoyl-CoA + FAD <=> FADH2 + Crotonoyl-CoA (R01175, EC 1.3.3.6, 1.3.8.7). Catalysed by acyl-CoA oxidase: PtA15_1A532, PtA15_8A272; acyl-CoA dehydrogenase: PtA15_18A14, PtA15_7A471; short-chain 2-methylacyl-CoA dehydrogenase: PtA15_15A428.
(26) Crotonoyl-CoA <=> (S)-3-Hydroxybutanoyl-CoA. (S)-3-Hydroxybutanoyl-CoA <=> Crotonoyl-CoA + H2O (R03026, EC 4.2.1.17). Catalysed by enoyl-CoA hydratase: PtA15_7A633.
(27) (S)-3-Hydroxybutanoyl-CoA <=> Acetoacetyl-CoA. (S)-3-Hydroxybutanoyl-CoA + NAD+ <=> Acetoacetyl-CoA + NADH + H+ (R01975, EC 1.1.1.35). Catalysed by 3-hydroxyacyl-CoA dehydrogenase: PtA15_9A50.
(28) Acetoacetyl-CoA <=> Acetyl-CoA. 2 Acetyl-CoA <=> CoA + Acetoacetyl-CoA (R00238, EC 2.3.1.16, 2.3.1.9). Catalysed by acetyl-CoA C-acetyltransferase: PtA15_18A17, PtA15_6A290, PtA15_9A12; acetyl-CoA acyltransferase 2: PtA15_2A784; acetyl-CoA acyltransferase 1: PtA15_16A251, PtA15_8A701.

Further reactions:
Hexadecanoic acid <=> Palmitoyl-CoA. ATP + Hexadecanoic acid + CoA <=> AMP + Palmitoyl-CoA + Diphosphate (R01280, EC 6.2.1.3). Catalysed by long-chain-fatty-acid---CoA ligase: PtA15_1A664, PtA15_6A744, PtA15_7A228.
Glutaryl-CoA => Crotonoyl-CoA. Glutaryl-CoA + FAD <=> FADH2 + Crotonoyl-CoA + CO2 (R02487, EC 1.3.8.6). Catalysed by glutaryl-CoA dehydrogenase: PtA15_4A282.
Primary alcohol <=> Aldehyde. Primary alcohol + NAD+ <=> Aldehyde + NADH + H+ (R00623, EC 1.1.1.1). Catalysed by S-(hydroxymethyl)glutathione dehydrogenase / alcohol dehydrogenase: PtA15_15A77.
Aldehyde <=> Fatty acid. Aldehyde + NAD+ + H2O <=> Fatty acid + NADH + H+ (R00631, EC 1.2.1.3). Catalysed by aldehyde dehydrogenase (NAD+): PtA15_2A102, PtA15_2A104, PtA15_5A532; aldehyde dehydrogenase family 7 member A1: PtA15_1A415.

Modules complete in this genome:
beta-Oxidation, acyl-CoA synthesis (M00086)
beta-Oxidation (M00087)
